# Toll-like receptor signaling pathway - Ictidomys tridecemlineatus (thirteen-lined ground squirrel)
KEGG pathway iti04620
Organism: Ictidomys tridecemlineatus (thirteen-lined ground squirrel) (Eukaryotes > Animals > Mammals > Rodents)
The steps and any description are KEGG's general ones. This genome's genes are matched to them by orthology.
Class: Organismal Systems > Immune system

## Interactions and regulation (reference wiring, genes placed by orthology)
  Key: -> activation, -| inhibition, => induced expression, =| repressed expression, --- binding, -+- dissociation, ..> indirect effect, -/- lost interaction, ... state change.
  Tlr1 --- Tlr2
  Tlr2 -> Rac1; the complex of Myd88 + Tollip + Tirap
  Rac1 -> Pik3cb group (Pik3cb, Pik3ca, Pik3cd, Pik3r1, Pik3r2, Pik3r3, 101962660 [PIK3CA_B_D], 101965906 [PIK3CA_B_D], 101968896 [PIK3CA_B_D])
  Pik3cb group -> Akt2/Akt1/Akt3 (indirect effect)
  Akt2/Akt1/Akt3 -> Nfkb1/Rela (indirect effect)
  Nfkb1/Rela => Tnf; Il1b; Il6; Il12a/Il12b; Cxcl8/120892254 [IL8]; Ccl5; 101967830 [CCL3]/101968303 [CCL3]; 101968597 [CCL4]
  Ly96 --- Tlr4
  Tlr4 -> Myd88; Ticam2
  Ticam2 -> Ticam1
  Ticam1 -> Traf3; the complex of Traf6 + Ripk1
  the complex of Traf6 + Ripk1 -> Map3k7
  Map3k7 -> Ikbkb; Map2k3; Map2k4/Map2k7 (phosphorylation)
  Ikbkb phosphorylates Nfkbia
  Nfkbia -| Nfkb1/Rela
  Map2k4/Map2k7 phosphorylates Mapk8/Mapk10/Mapk9
  Mapk8/Mapk10/Mapk9 phosphorylates Fos/Jun
  Fos/Jun => Tnf; Il1b; Il6; Il12a/Il12b; Cxcl8/120892254 [IL8]; Ccl5; 101967830 [CCL3]/101968303 [CCL3]; 101968597 [CCL4]
  Map2k3 phosphorylates Mapk11 group (Mapk11, Mapk12, Mapk13, Mapk14)
  Mapk11 group -> Fos/Jun
  Traf3 -> the complex of Tbk1 + Ikbke
  the complex of Tbk1 + Ikbke -> Irf7; Irf3 (phosphorylation)
  Irf7 => 101969049 [IFNA] group (101969049 [IFNA], 101969327 [IFNA], 101970097 [IFNA], 101970392 [IFNA], 101970683 [IFNA], 101971255 [IFNA], 101971535 [IFNA], 101974316 [IFNA], 101976283 [IFNA]); Ifnb1 group (Ifnb1, 101971846 [IFNB], 101975152 [IFNB], 101975434 [IFNB], 101975998 [IFNB])
  Irf3 => Cd40; Cd80; Cd86; Ifnb1 group; Cxcl10; Cxcl11; Cxcl9
  Myd88 -> the complex of Irak1 + Irak4; Fadd
  Fadd -> Casp8
  the complex of Irak1 + Irak4 -> Traf6
  Traf6 -> Map3k7; Irf5
  Irf5 => Tnf; Il1b; Il6; Il12a/Il12b; Cxcl8/120892254 [IL8]; Ccl5; 101967830 [CCL3]/101968303 [CCL3]; 101969049 [IFNA] group; Ifnb1 group
  Irf5 is linked to 101968597 [CCL4] (relation type not given)
  Tlr6 --- Tlr2
  Cd14 -> Tlr4
  the complex of Myd88 + Tirap -> Traf6
  Tab1 --- Tab2; Map3k7
  the complex of Ikbkb + Chuk + Ikbkg -> Nfkb1
  Tlr5 -> Myd88
  Ripk1 -| Traf6
  Map3k8 -| Nfkb1
  Map3k8 phosphorylates Map2k1/Map2k2
  Map2k1/Map2k2 phosphorylates Mapk3/Mapk1
  Mapk3/Mapk1 -> Fos/Jun
  Twf2 -> Myd88
  Myd88 -> Irak1
  Tlr3 -> Ticam1
  Tlr7/Tlr8 --- Myd88
  Irak4 --- Traf6
  Irak4 -> Irak1 (phosphorylation)
  Irak1 -> Irf7 (phosphorylation)
  Traf6 -> Irf7 (phosphorylation)
  Spp1 -> Irf7
  Chuk phosphorylates Irf7
  101969049 [IFNA] group -> Ifnar1/Ifnar2
  Ifnar1/Ifnar2 -> Jak1; Tyk2
  Tyk2 -> the complex of Irf9 + Stat2 + Stat1
  the complex of Irf9 + Stat2 + Stat1 => Cxcl10; Cxcl11
  Jak1 -> the complex of Irf9 + Stat2 + Stat1
  Ifnb1 group -> Ifnar1/Ifnar2
  Stat1 => Cxcl9

## Genes
  101962660: phosphatidylinositol-4,5-bisphosphate 3-kinase catalytic subunit alpha/beta/delta [K00922; EC 2.7.1.153]
  101965906: phosphatidylinositol-4,5-bisphosphate 3-kinase catalytic subunit alpha/beta/delta [K00922; EC 2.7.1.153]
  101968896: phosphatidylinositol-4,5-bisphosphate 3-kinase catalytic subunit alpha/beta/delta [K00922; EC 2.7.1.153]
  Pik3cb (101970750): phosphatidylinositol 4,5-bisphosphate 3-kinase catalytic subunit beta isoform [K00922; EC 2.7.1.153]
  Pik3ca (101976353): phosphatidylinositol 4,5-bisphosphate 3-kinase catalytic subunit alpha isoform [K00922; EC 2.7.1.153]
  Pik3cd (101978230): phosphatidylinositol 4,5-bisphosphate 3-kinase catalytic subunit delta isoform isoform X1 [K00922; EC 2.7.1.153]
  Ctsk (101976923): cathepsin K isoform X4 [K01371; EC 3.4.22.38]
  Fadd (101961740): FAS-associated death domain protein [K02373]
  Nfkb1 (101972573): nuclear factor NF-kappa-B p105 subunit isoform X2 [K02580]
  Pik3r1 (101962360): phosphatidylinositol 3-kinase regulatory subunit alpha isoform X1 [K02649]
  Pik3r2 (101964684): phosphatidylinositol 3-kinase regulatory subunit beta [K02649]
  Pik3r3 (101972903): phosphatidylinositol 3-kinase regulatory subunit gamma [K02649]
  Ripk1 (101963708): receptor-interacting serine/threonine-protein kinase 1 isoform X1 [K02861; EC 2.7.11.1]
  Tnf (101964913): tumor necrosis factor [K03156]
  Cd40 (101968821): tumor necrosis factor receptor superfamily member 5 isoform X1 [K03160]
  Traf3 (101954610): TNF receptor-associated factor 3 isoform X2 [K03174]
  Traf6 (101956666): TNF receptor-associated factor 6 [K03175; EC 2.3.2.27]
  Map2k1 (101971364): dual specificity mitogen-activated protein kinase kinase 1 isoform X1 [K04368; EC 2.7.12.2]
  Map2k2 (101974776): dual specificity mitogen-activated protein kinase kinase 2 [K04369; EC 2.7.12.2]
  Mapk3 (101957333): mitogen-activated protein kinase 3 [K04371; EC 2.7.11.24]
  Mapk1 (101970679): mitogen-activated protein kinase 1 [K04371; EC 2.7.11.24]
  Fos (101959407): proto-oncogene c-Fos [K04379]
  Cd14 (101976910): monocyte differentiation antigen CD14 [K04391]
  Rac1 (101963776): ras-related C3 botulinum toxin substrate 1 [K04392]
  Casp8 (101958442): caspase-8 isoform X1 [K04398; EC 3.4.22.61]
  Tab1 (101962653): TGF-beta-activated kinase 1 and MAP3K7-binding protein 1 isoform X3 [K04403]
  Tab2 (101969559): TGF-beta-activated kinase 1 and MAP3K7-binding protein 2 isoform X1 [K04404]
  Map3k8 (101956880): mitogen-activated protein kinase kinase kinase 8 isoform X2 [K04415; EC 2.7.11.25]
  Map3k7 (101958947): mitogen-activated protein kinase kinase kinase 7 isoform X1 [K04427; EC 2.7.11.25]
  Map2k4 (101975990): dual specificity mitogen-activated protein kinase kinase 4 isoform X1 [K04430; EC 2.7.12.2]
  Map2k7 (101971730): dual specificity mitogen-activated protein kinase kinase 7 isoform X2 [K04431; EC 2.7.12.2]
  Map2k3 (101960440): dual specificity mitogen-activated protein kinase kinase 3 isoform X1 [K04432; EC 2.7.12.2]
  Mapk8 (101963371): mitogen-activated protein kinase 8 isoform X2 [K04440; EC 2.7.11.24]
  Mapk10 (101976523): mitogen-activated protein kinase 10 isoform X1 [K04440; EC 2.7.11.24]
  Mapk9 (101978549): mitogen-activated protein kinase 9 isoform X2 [K04440; EC 2.7.11.24]
  Mapk11 (101963453): mitogen-activated protein kinase 11 [K04441; EC 2.7.11.24]
  Mapk12 (101963744): mitogen-activated protein kinase 12 isoform X1 [K04441; EC 2.7.11.24]
  Mapk13 (101965101): mitogen-activated protein kinase 13 isoform X2 [K04441; EC 2.7.11.24]
  Mapk14 (101965394): mitogen-activated protein kinase 14 isoform X1 [K04441; EC 2.7.11.24]
  Jun (101954731): transcription factor AP-1 [K04448]
  Akt2 (101955522): RAC-beta serine/threonine-protein kinase [K04456; EC 2.7.11.1]
  Akt1 (101969987): RAC-alpha serine/threonine-protein kinase isoform X1 [K04456; EC 2.7.11.1]
  Akt3 (101972098): RAC-gamma serine/threonine-protein kinase isoform X1 [K04456; EC 2.7.11.1]
  Chuk (101955124): inhibitor of nuclear factor kappa-B kinase subunit alpha [K04467; EC 2.7.11.10]
  Il1b (101963670): interleukin-1 beta [K04519]
  Irf9 (101965097): interferon regulatory factor 9 isoform X1 [K04693]
  Myd88 (101973295): myeloid differentiation primary response protein MyD88 [K04729]
  Irak1 (101972544): interleukin-1 receptor-associated kinase 1 isoform X1 [K04730; EC 2.7.11.1]
  Irak4 (101972002): interleukin-1 receptor-associated kinase 4 [K04733; EC 2.7.11.1]
  Nfkbia (101966799): NF-kappa-B inhibitor alpha [K04734]
  Rela (101955316): transcription factor p65 [K04735]
  Ifnar1 (101959612): interferon alpha/beta receptor 1 [K05130]
  Ifnar2 (101961621): interferon alpha/beta receptor 2 [K05131]
  Tlr1 (101955553): toll-like receptor 1 [K05398]
  101958206: lipopolysaccharide-binding protein [K05399]
  Lbp (101958966): lipopolysaccharide-binding protein [K05399]
  Ly96 (101968764): lymphocyte antigen 96 [K05400]
  Tlr3 (101968341): toll-like receptor 3 [K05401]
  Tollip (101963297): toll-interacting protein [K05402]
  Tirap (101967682): toll-interleukin 1 receptor (TIR) domain-containing adaptor protein [K05403]
  Tlr7 (101956402): toll-like receptor 7 [K05404]
  Il6 (101955981): LOW QUALITY PROTEIN: interleukin-6 [K05405]
  Il12a (101968822): interleukin-12 subunit alpha [K05406]
  101967830: C-C motif chemokine 3 [K05408]
  101968303: C-C motif chemokine 3 [K05408]
  Ticam2 (106144615): TIR domain-containing adapter molecule 2 [K05409]
  Tbk1 (101973924): serine/threonine-protein kinase TBK1 isoform X1 [K05410; EC 2.7.11.10]
  Irf3 (101961861): interferon regulatory factor 3 [K05411]
  Cd80 (101967768): T-lymphocyte activation antigen CD80 [K05412]
  Cd86 (101970355): T-lymphocyte activation antigen CD86 isoform X3 [K05413]
  101969049: interferon alpha [K05414]
  101969327: interferon alpha [K05414]
  101970097: interferon alpha [K05414]
  101970392: interferon alpha [K05414]
  101970683: interferon alpha [K05414]
  101971255: interferon alpha [K05414]
  101971535: interferon alpha [K05414]
  101974316: interferon alpha [K05414]
  101976283: interferon alpha [K05414]
  Ifnb1 (101968765): interferon beta [K05415]
  101971846: interferon beta [K05415]
  101975152: interferon beta [K05415]
  101975434: interferon beta [K05415]
  101975998: interferon beta [K05415]
  Cxcl9 (101962140): C-X-C motif chemokine 9 [K05416]
  Il12b (101973239): interleukin-12 subunit beta isoform X2 [K05425]
  Ticam1 (101976650): TIR domain-containing adapter molecule 1 [K05842]
  Spp1 (101978468): osteopontin isoform X1 [K06250]
  Ikbkb (101957398): inhibitor of nuclear factor kappa-B kinase subunit beta isoform X1 [K07209; EC 2.7.11.10]
  Ikbkg (101955264): NF-kappa-B essential modulator isoform X5 [K07210]
  Ikbke (101966912): inhibitor of nuclear factor kappa-B kinase subunit epsilon [K07211; EC 2.7.11.10]
  Irf5 (101959638): interferon regulatory factor 5 [K09446]
  Irf7 (101968885): interferon regulatory factor 7 [K09447]
  Cxcl8 (101964975): interleukin 8 [K10030]
  120892254: interleukin 8 [K10030]
  Tlr2 (101969128): toll-like receptor 2 [K10159]
  Tlr4 (101955169): toll-like receptor 4 isoform X1 [K10160]
  Twf2 (101961439): toll-like receptor 9 [K10161]
  Tlr5 (101955878): toll-like receptor 5 [K10168]
  Tlr6 (101955843): toll-like receptor 6 [K10169]
  Tlr8 (101956695): toll-like receptor 8 [K10170]
  Jak1 (101967614): tyrosine-protein kinase JAK1 isoform X1 [K11217; EC 2.7.10.2]
  Tyk2 (101963175): non-receptor tyrosine-protein kinase TYK2 isoform X1 [K11219; EC 2.7.10.2]
  Stat1 (101977737): signal transducer and activator of transcription 1-alpha/beta [K11220]
  Stat2 (101958226): signal transducer and activator of transcription 2 [K11221]
  Ccl5 (101965805): C-C motif chemokine 5 [K12499]
  Cxcl10 (101962431): C-X-C motif chemokine 10 [K12671]
  Cxcl11 (101969248): C-X-C motif chemokine 11 [K12672]
  101968597: C-C motif chemokine 4 [K12964]
